Aminoacyl-tRNA biosynthesis - Methanogenic archaeon ISO4-H5
KEGG pathway marc00970
Organism: Methanogenic archaeon ISO4-H5 (Prokaryotes > Archaea > Thermoplasmatota > unclassified Thermoplasmata)
Derived from the reference map by orthology, which does not show that the pathway is active here.
Class: Genetic Information Processing > Translation

Reactions
- L-Asparaginyl-tRNA(Asn) => L-Aspartyl-tRNA(Asn). L-Asparaginyl-tRNA(Asn) + L-Glutamate + Orthophosphate + ADP <=> L-Aspartyl-tRNA(Asn) + L-Glutamine + ATP + H2O (R04212, EC 6.3.5.6). Catalysed by aspartyl-tRNA(Asn)/glutamyl-tRNA(Gln) amidotransferase subunit A: AR505_0202; aspartyl-tRNA(Asn)/glutamyl-tRNA(Gln) amidotransferase subunit B: AR505_0201; aspartyl-tRNA(Asn)/glutamyl-tRNA(Gln) amidotransferase subunit C: AR505_0203.
- Glutaminyl-tRNA => L-Glutamyl-tRNA(Gln). Glutaminyl-tRNA + L-Glutamate + Orthophosphate + ADP <=> L-Glutamyl-tRNA(Gln) + L-Glutamine + ATP + H2O (R03905, EC 6.3.5.7). Catalysed by aspartyl-tRNA(Asn)/glutamyl-tRNA(Gln) amidotransferase subunit A: AR505_0202; aspartyl-tRNA(Asn)/glutamyl-tRNA(Gln) amidotransferase subunit B: AR505_0201; aspartyl-tRNA(Asn)/glutamyl-tRNA(Gln) amidotransferase subunit C: AR505_0203.
- L-Glutamate => L-Glutamyl-tRNA(Glu). tRNA(Glu) + L-Glutamate + ATP <=> L-Glutamyl-tRNA(Glu) + Diphosphate + AMP (R05578, EC 6.1.1.17). Catalysed by glutamyl-tRNA synthetase: AR505_1121.

Other genes on the map
- AR505_1846: tRNA-Ala [K14218]
- AR505_1865: tRNA-Ala [K14218]
- AR505_1876: tRNA-Ala [K14218]
- AR505_1834: tRNA-Arg [K14219]
- AR505_1836: tRNA-Arg [K14219]
- AR505_1863: tRNA-Arg [K14219]
- AR505_1872: tRNA-Arg [K14219]
- AR505_1832: tRNA-Asn [K14220]
- AR505_1851: tRNA-Asp [K14221]
- AR505_1867: tRNA-Cys [K14222]
- AR505_1844: tRNA-Gln [K14223]
- AR505_1877: tRNA-Gln [K14223]
- AR505_1840: tRNA-Glu [K14224]
- AR505_1849: tRNA-Glu [K14224]
- AR505_1868: tRNA-Gly [K14225]
- AR505_1870: tRNA-Gly [K14225]
- AR505_1883: tRNA-Gly [K14225]
- AR505_1874: tRNA-His [K14226]
- AR505_1871: tRNA-Ile [K14227]
- AR505_1839: tRNA-Leu [K14228]
- AR505_1866: tRNA-Leu [K14228]
- AR505_1873: tRNA-Leu [K14228]
- AR505_1875: tRNA-Leu [K14228]
- AR505_1880: tRNA-Leu [K14228]
- AR505_1833: tRNA-Lys [K14229]
- AR505_1884: tRNA-Lys [K14229]
- AR505_1831: tRNA-Met [K14230]
- AR505_1843: tRNA-Met [K14230]
- AR505_1845: tRNA-Met [K14230]
- AR505_1830: tRNA-Phe [K14231]
- AR505_1841: tRNA-Pro [K14232]
- AR505_1842: tRNA-Pro [K14232]
- AR505_1852: tRNA-Pro [K14232]
- AR505_1837: tRNA-Ser [K14233]
- AR505_1850: tRNA-Ser [K14233]
- AR505_1864: tRNA-Ser [K14233]
- AR505_1878: tRNA-Ser [K14233]
- AR505_1829: tRNA-Thr [K14234]
- AR505_1835: tRNA-Thr [K14234]
- AR505_1862: tRNA-Thr [K14234]
- AR505_1879: tRNA-Tyr [K14236]
- AR505_1838: tRNA-Val [K14237]
- AR505_1881: tRNA-Val [K14237]
- AR505_1882: tRNA-Val [K14237]
- AR505_1869: tRNA-Pyl [K14239]
